Nutrient uptake > phosphorus assimilation > phosphate homeostasis > E3 ubiquitin ligase (NLA)
Solanum lycopersicum, MapMan bin assignment (PLAZA 5.0)

Identifier: 25.3.3.2
Parent bin: Nutrient uptake > phosphorus assimilation > phosphate homeostasis

Genes assigned to this bin (2):
- LOC101248613 (probable E3 ubiquitin-protein ligase BAH1-like 1)
- LOC101258521 (probable E3 ubiquitin-protein ligase BAH1-like 1)
